Organism: Aspergillus novoparasiticus. Proteins placed by automatic annotation (unreviewed entries).

Other members. Genes: BDV33DRAFT_196571 (A0A5N6EBW2), BDV33DRAFT_199893 (A0A5N6F2U5), BDV33DRAFT_163060 (A0A5N6F8G6)

Pathway: protein sumoylation (protein modification) in Aspergillus novoparasiticus.
